Peptide metabolism in Bacteroides clarus ERR2221286
Subsystem of AGORA2 Bacteroides clarus ERR2221286, a genome-scale metabolic model of Bacteroides clarus ERR2221286, version 2.01. It holds 18 reactions and 4 genes.

1. Hydrolysis of L-alanyl-L-aspartate, EC 3.4.11.23
   L-alanyl-L-aspartate + Water <=> L-alanine + L-aspartate  (cytosol)
   Genes: (ERR2221286.contigs.RAST.CDS.3376 or ERR2221286.contigs.RAST.CDS.2169) or (ERR2221286.contigs.RAST.CDS.1873 or ERR2221286.contigs.RAST.CDS.2621)

2. Hydrolysis of L-alanyl-L-glutamine, EC 3.4.11.23
   L-alanyl-L-glutamine + Water <=> L-alanine + L-glutamine  (cytosol)
   Genes: (ERR2221286.contigs.RAST.CDS.2169 or ERR2221286.contigs.RAST.CDS.3376) or (ERR2221286.contigs.RAST.CDS.2621 or ERR2221286.contigs.RAST.CDS.1873)

3. Hydrolysis of L-alanyl-L-glutamate, EC 3.4.11.23
   L-alanyl-L-glutamate + Water <=> L-alanine + L-glutamate  (cytosol)
   Genes: (ERR2221286.contigs.RAST.CDS.3376 or ERR2221286.contigs.RAST.CDS.2169) or (ERR2221286.contigs.RAST.CDS.1873 or ERR2221286.contigs.RAST.CDS.2621)

4. Hydrolysis of L-alanylglycine, EC 3.4.11.23
   L-alanylglycine + Water <=> L-alanine + Glycine  (cytosol)
   Genes: (ERR2221286.contigs.RAST.CDS.2169 or ERR2221286.contigs.RAST.CDS.3376) or (ERR2221286.contigs.RAST.CDS.2621 or ERR2221286.contigs.RAST.CDS.1873)

5. Hydrolysis of L-alanyl-L-histidine, EC 3.4.11.23
   L-alanyl-L-histidine + Water <=> L-alanine + L-histidine  (cytosol)
   Genes: (ERR2221286.contigs.RAST.CDS.3376 or ERR2221286.contigs.RAST.CDS.2169) or (ERR2221286.contigs.RAST.CDS.2621 or ERR2221286.contigs.RAST.CDS.1873)

6. Hydrolysis of L-alanyl-L-leucine, EC 3.4.11.23
   L-alanyl-L-leucine + Water <=> L-alanine + L-leucine  (cytosol)
   Genes: (ERR2221286.contigs.RAST.CDS.3376 or ERR2221286.contigs.RAST.CDS.2169) or (ERR2221286.contigs.RAST.CDS.1873 or ERR2221286.contigs.RAST.CDS.2621)

7. Hydrolysis of L-alanyl-L-threonine, EC 3.4.11.23
   L-alanyl-L-threonine + Water <=> L-alanine + L-threonine  (cytosol)
   Genes: (ERR2221286.contigs.RAST.CDS.2169 or ERR2221286.contigs.RAST.CDS.3376) or (ERR2221286.contigs.RAST.CDS.2621 or ERR2221286.contigs.RAST.CDS.1873)

8. Hydrolysis of L-methionyl-L-alanine, EC 3.4.11.23
   Water + L-methionyl-L-alanine <=> L-alanine + L-methionine  (cytosol)
   Genes: (ERR2221286.contigs.RAST.CDS.2169 or ERR2221286.contigs.RAST.CDS.3376) or (ERR2221286.contigs.RAST.CDS.1873 or ERR2221286.contigs.RAST.CDS.2621)

9. Hydrolysis of Glycyl-L-methionine, EC 3.4.11.23
   Glycyl-L-methionine + Water <=> Glycine + L-methionine  (cytosol)
   Genes: (ERR2221286.contigs.RAST.CDS.3376 or ERR2221286.contigs.RAST.CDS.2169) or (ERR2221286.contigs.RAST.CDS.1873 or ERR2221286.contigs.RAST.CDS.2621)

10. Hydrolysis of Glycyl-L-asparagine, EC 3.4.11.23
   Glycyl-L-asparagine + Water <=> L-asparagine + Glycine  (cytosol)
   Genes: (ERR2221286.contigs.RAST.CDS.3376 or ERR2221286.contigs.RAST.CDS.2169) or (ERR2221286.contigs.RAST.CDS.1873 or ERR2221286.contigs.RAST.CDS.2621)

11. Hydrolysis of Glycyl-L-aspartate, EC 3.4.11.23
   Glycyl-L-aspartate + Water <=> L-aspartate + Glycine  (cytosol)
   Genes: (ERR2221286.contigs.RAST.CDS.2169 or ERR2221286.contigs.RAST.CDS.3376) or (ERR2221286.contigs.RAST.CDS.1873 or ERR2221286.contigs.RAST.CDS.2621)

12. Hydrolysis of Glycyl-L-glutamine, EC 3.4.11.23
   Glycyl-L-glutamine + Water <=> L-glutamine + Glycine  (cytosol)
   Genes: (ERR2221286.contigs.RAST.CDS.2169 or ERR2221286.contigs.RAST.CDS.3376) or (ERR2221286.contigs.RAST.CDS.1873 or ERR2221286.contigs.RAST.CDS.2621)

13. Hydrolysis of Glycyl-L-glutamate, EC 3.4.11.23
   Glycyl-L-glutamate + Water <=> L-glutamate + Glycine  (cytosol)
   Genes: (ERR2221286.contigs.RAST.CDS.2169 or ERR2221286.contigs.RAST.CDS.3376) or (ERR2221286.contigs.RAST.CDS.2621 or ERR2221286.contigs.RAST.CDS.1873)

14. Hydrolysis of Glycylleucine, EC 3.4.11.2
   Glycylleucine + Water <=> Glycine + L-leucine  (cytosol)
   Genes: (ERR2221286.contigs.RAST.CDS.3376 or ERR2221286.contigs.RAST.CDS.2169) or (ERR2221286.contigs.RAST.CDS.1873 or ERR2221286.contigs.RAST.CDS.2621)

15. Hydrolysis of Glycylphenylalanine, EC 3.4.11.2
   Glycylphenylalanine + Water <=> Glycine + L-phenylalanine  (cytosol)
   Genes: (ERR2221286.contigs.RAST.CDS.3376 or ERR2221286.contigs.RAST.CDS.2169) or (ERR2221286.contigs.RAST.CDS.2621 or ERR2221286.contigs.RAST.CDS.1873)

16. Hydrolysis of Prolylglycine, EC 3.4.13.18
   Glycylproline + Water <=> Glycine + L-proline  (cytosol)
   Genes: (ERR2221286.contigs.RAST.CDS.2169 or ERR2221286.contigs.RAST.CDS.3376) or (ERR2221286.contigs.RAST.CDS.1873 or ERR2221286.contigs.RAST.CDS.2621)

17. Hydrolysis of Glycyl-L-tyrosine, EC 3.4.11.23
   Glycyl-L-tyrosine + Water <=> Glycine + L-tyrosine  (cytosol)
   Genes: (ERR2221286.contigs.RAST.CDS.3376 or ERR2221286.contigs.RAST.CDS.2169) or (ERR2221286.contigs.RAST.CDS.1873 or ERR2221286.contigs.RAST.CDS.2621)

18. Gly-Cys aminopeptidase
   Gly-Cys + Water => L-cysteine + Glycine  (cytosol)
   Genes: (ERR2221286.contigs.RAST.CDS.2169 or ERR2221286.contigs.RAST.CDS.3376) or (ERR2221286.contigs.RAST.CDS.2621 or ERR2221286.contigs.RAST.CDS.1873)